Fatty acid degradation - Micropruina glycogenica
KEGG pathway mgg00071
Organism: Micropruina glycogenica (Prokaryotes > Bacteria > Actinomycetota > Micropruina)
Projected from a reference pathway through KEGG orthologs, so not all of it need apply to this organism.
Class: Metabolism > Lipid metabolism

[Reactions]
  Palmitoyl-CoA => trans-Hexadec-2-enoyl-CoA. Palmitoyl-CoA + FAD <=> trans-Hexadec-2-enoyl-CoA + FADH2 (R01279, EC 1.3.3.6). Catalysed by acyl-CoA oxidase: MPLG2_3865.
  (S)-3-Hydroxyhexadecanoyl-CoA <=> 3-Oxopalmitoyl-CoA. (S)-3-Hydroxyhexadecanoyl-CoA + NAD+ <=> 3-Oxopalmitoyl-CoA + NADH + H+ (R04737, EC 1.1.1.35). Catalysed by 3-hydroxyacyl-CoA dehydrogenase: phbB (MPLG2_3009).
  Tetradecanoyl-CoA => trans-Tetradec-2-enoyl-CoA. Tetradecanoyl-CoA + FAD <=> trans-Tetradec-2-enoyl-CoA + FADH2 (R03990, EC 1.3.3.6). Catalysed by acyl-CoA oxidase: MPLG2_3865.
  (S)-3-Hydroxytetradecanoyl-CoA <=> 3-Oxotetradecanoyl-CoA. (S)-3-Hydroxytetradecanoyl-CoA + NAD+ <=> 3-Oxotetradecanoyl-CoA + NADH (R04739, EC 1.1.1.35). Catalysed by 3-hydroxyacyl-CoA dehydrogenase: phbB.
  Lauroyl-CoA => 2-trans-Dodecenoyl-CoA. Lauroyl-CoA + FAD <=> 2-trans-Dodecenoyl-CoA + FADH2 (R03857, EC 1.3.3.6). Catalysed by acyl-CoA oxidase: MPLG2_3865.
  (S)-3-Hydroxydodecanoyl-CoA <=> 3-Oxododecanoyl-CoA. (S)-3-Hydroxydodecanoyl-CoA + NAD+ <=> 3-Oxododecanoyl-CoA + NADH + H+ (R04741, EC 1.1.1.35). Catalysed by 3-hydroxyacyl-CoA dehydrogenase: phbB.
  Decanoyl-CoA => trans-Dec-2-enoyl-CoA. Decanoyl-CoA + FAD <=> trans-Dec-2-enoyl-CoA + FADH2 (R04754, EC 1.3.3.6). Catalysed by acyl-CoA oxidase: MPLG2_3865.
  (S)-Hydroxydecanoyl-CoA <=> 3-Oxodecanoyl-CoA. (S)-Hydroxydecanoyl-CoA + NAD+ <=> 3-Oxodecanoyl-CoA + NADH + H+ (R04743, EC 1.1.1.35). Catalysed by 3-hydroxyacyl-CoA dehydrogenase: phbB.
  Octanoyl-CoA => trans-Oct-2-enoyl-CoA. Octanoyl-CoA + FAD <=> trans-Oct-2-enoyl-CoA + FADH2 (R03777, EC 1.3.3.6). Catalysed by acyl-CoA oxidase: MPLG2_3865.
  (S)-3-Hydroxyoctanoyl-CoA <=> 3-Oxooctanoyl-CoA. (S)-3-Hydroxyoctanoyl-CoA + NAD+ <=> 3-Oxooctanoyl-CoA + NADH + H+ (R04745, EC 1.1.1.35). Catalysed by 3-hydroxyacyl-CoA dehydrogenase: phbB.
  Hexanoyl-CoA => trans-Hex-2-enoyl-CoA. Hexanoyl-CoA + FAD <=> trans-Hex-2-enoyl-CoA + FADH2 (R04751, EC 1.3.3.6). Catalysed by acyl-CoA oxidase: MPLG2_3865.
  (S)-Hydroxyhexanoyl-CoA <=> 3-Oxohexanoyl-CoA. (S)-Hydroxyhexanoyl-CoA + NAD+ <=> 3-Oxohexanoyl-CoA + NADH + H+ (R04748, EC 1.1.1.35). Catalysed by 3-hydroxyacyl-CoA dehydrogenase: phbB.
  3-Oxohexanoyl-CoA <=> Butanoyl-CoA + Acetyl-CoA. Acetyl-CoA + Butanoyl-CoA <=> CoA + 3-Oxohexanoyl-CoA (R01177, EC 2.3.1.9). Catalysed by acetyl-CoA C-acetyltransferase: fadI (MPLG2_3863).
  Butanoyl-CoA => Crotonoyl-CoA. Butanoyl-CoA + FAD <=> FADH2 + Crotonoyl-CoA (R01175, EC 1.3.3.6). Catalysed by acyl-CoA oxidase: MPLG2_3865.
  (S)-3-Hydroxybutanoyl-CoA <=> Acetoacetyl-CoA. (S)-3-Hydroxybutanoyl-CoA + NAD+ <=> Acetoacetyl-CoA + NADH + H+ (R01975, EC 1.1.1.35). Catalysed by 3-hydroxyacyl-CoA dehydrogenase: phbB.
  Acetoacetyl-CoA <=> Acetyl-CoA. 2 Acetyl-CoA <=> CoA + Acetoacetyl-CoA (R00238, EC 2.3.1.9). Catalysed by acetyl-CoA C-acetyltransferase: fadI.
  Hexadecanoic acid <=> Palmitoyl-CoA. ATP + Hexadecanoic acid + CoA <=> AMP + Palmitoyl-CoA + Diphosphate (R01280, EC 6.2.1.3). Catalysed by long-chain-fatty-acid---CoA ligase: MPLG2_0518, MPLG2_1095.
  Aldehyde <=> Fatty acid. Aldehyde + NAD+ + H2O <=> Fatty acid + NADH + H+ (R00631, EC 1.2.1.3). Catalysed by aldehyde dehydrogenase (NAD+): dhaS (MPLG2_0028).
  Oxidized rubredoxin => Reduced rubredoxin. 2 Reduced rubredoxin + NAD+ + H+ <=> 2 Oxidized rubredoxin + NADH (R02000, EC 1.18.1.3). Catalysed by 3-phenylpropionate/trans-cinnamate dioxygenase ferredoxin reductase component: MPLG2_1904.

[Modules complete in this genome]
  beta-Oxidation, acyl-CoA synthesis (M00086)
